Secondary metabolism > terpenoids > methylerythritol phosphate pathway > DXS 1-deoxy-D-xylulose 5-phosphate synthase
Ostreococcus lucimarinus, MapMan bin assignment (Mercator4 X4, Ensembl Plants 39)

Identifier: 9.1.2.2
Parent bin: Secondary metabolism > terpenoids > methylerythritol phosphate pathway

Genes assigned to this bin (1):
- DXS (1-deoxy-D-xylulose-5-phosphate synthase plastid precursor)
